Organism: Cannabis sativa
Source: PlantRegMap (part 3 of 4)
Method: promoter scan with the factor's binding motif, no further support

Genes with the motif in their promoter, continued:
PK13296.1_2, PK13296.2, PK13300.1, PK13305.6, PK13306.1, PK13308.1, PK13310.1, PK13310.1_2, PK13315.1, PK13316.1_3, PK13316.2_3, PK13316.4, PK13317.1, PK13317.2, PK13321.1_5, PK13324.1_2, PK13331.1_5, PK13331.1_6, PK13336.1, PK13336.1_4, PK13339.1_5, PK13341.1_2, PK13343.1, PK13346.1_3, PK13346.1_4,
PK13346.1_6, PK13350.1_4, PK13350.4, PK13355.1, PK13359.1, PK13365.1, PK13378.1, PK13379.1, PK13379.1_2, PK13386.1, PK13386.1_2, PK13386.1_3, PK13401.1, PK13406.1_2, PK13414.1_3, PK13420.1, PK13421.1, PK13428.1, PK13428.1_2, PK13436.1_2, PK13443.1_2, PK13447.1_2, PK13447.1_3, PK13469.1, PK13470.1,
PK13471.1_2, PK13471.1_3, PK13473.1_2, PK13473.1_4, PK13473.2, PK13473.2_2, PK13486.1_2, PK13493.1, PK13493.1_2, PK13506.1, PK13506.2, PK13507.1, PK13509.1_2, PK13512.1, PK13515.1, PK13517.1_4, PK13520.1, PK13522.2, PK13522.2_2, PK13530.1_3, PK13532.1_4, PK13532.2_4, PK13535.1, PK13535.2, PK13537.1,
PK13537.2, PK13539.1, PK13540.1, PK13540.2_2, PK13541.1, PK13545.1, PK13550.1, PK13550.1_2, PK13550.1_3, PK13550.2, PK13550.2_2, PK13556.1, PK13557.1, PK13560.5, PK13567.1, PK13577.1_2, PK13577.1_3, PK13577.1_4, PK13577.1_5, PK13582.5, PK13585.1, PK13585.1_2, PK13585.1_3, PK13585.1_4, PK13585.1_5,
PK13590.1, PK13602.1, PK13603.1_4, PK13604.1, PK13606.1_2, PK13607.1_2, PK13607.2_2, PK13609.1_3, PK13611.1_4, PK13611.1_5, PK13615.1, PK13617.1, PK13623.1, PK13626.1, PK13626.1_4, PK13628.2_2, PK13629.4, PK13629.5, PK13633.1, PK13634.1, PK13634.1_2, PK13634.2_2, PK13646.1_4, PK13646.2_2, PK13648.1_3,
PK13650.2_3, PK13651.1_3, PK13653.1_5, PK13655.1, PK13660.1, PK13667.1_3, PK13669.1, PK13677.1, PK13677.1_2, PK13681.1, PK13684.1_2, PK13684.1_3, PK13689.1_2, PK13689.1_4, PK13692.2, PK13692.3_8, PK13699.1_2, PK13701.1, PK13701.1_2, PK13706.1, PK13714.1, PK13714.1_2, PK13714.2, PK13714.2_2, PK13715.1,
PK13726.1, PK13729.1_2, PK13731.1, PK13732.1, PK13732.1_2, PK13736.1, PK13748.1_5, PK13754.1_3, PK13758.1, PK13758.2, PK13762.2_14, PK13762.2_8, PK13764.1, PK13764.1_2, PK13764.2, PK13764.2_2, PK13765.1_2, PK13766.3, PK13769.1, PK13770.1, PK13779.1, PK13789.1, PK13793.3, PK13793.3_2, PK13797.1,
PK13799.1_2, PK13799.2, PK13799.2_2, PK13799.2_3, PK13800.1, PK13800.1_2, PK13801.1, PK13802.1, PK13806.1_2, PK13816.1, PK13816.1_2, PK13818.2, PK13819.1_3, PK13827.1_2, PK13827.2, PK13831.1_2, PK13842.1_2, PK13842.1_3, PK13843.1, PK13846.1, PK13846.2, PK13847.1, PK13848.1_2, PK13848.1_3, PK13850.2_2,
PK13850.2_4, PK13858.1, PK13864.1_2, PK13864.1_3, PK13864.2_3, PK13864.2_4, PK13874.1, PK13875.1_2, PK13875.2, PK13884.1, PK13891.1, PK13895.1, PK13906.1, PK13914.1, PK13917.1, PK13924.1, PK13924.1_2, PK13924.2, PK13924.2_2, PK13927.1, PK13941.1, PK13943.1, PK13946.1, PK13949.1_3, PK13960.1_2,
PK13960.2_2, PK13960.3, PK13980.1_2, PK13980.2_2, PK13983.1, PK13986.1, PK13989.1_6, PK13991.1, PK13992.1, PK13994.1, PK14002.1, PK14006.1, PK14011.3, PK14014.1, PK14023.1, PK14023.1_2, PK14023.2, PK14024.1_2, PK14033.1, PK14033.1_2, PK14033.1_3, PK14033.2, PK14034.1_6, PK14043.1_2, PK14046.1_3,
PK14049.1_2, PK14052.1, PK14054.1, PK14060.1, PK14062.1, PK14069.1_2, PK14072.1, PK14075.1, PK14075.2, PK14079.1, PK14079.1_3, PK14084.1, PK14086.1, PK14086.1_2, PK14086.1_3, PK14086.2, PK14089.1, PK14089.1_2, PK14089.1_3, PK14096.1, PK14097.1, PK14103.1, PK14107.1, PK14107.1_2, PK14107.1_4,
PK14109.1, PK14112.1, PK14112.1_2, PK14112.1_4, PK14117.1_2, PK14117.1_3, PK14119.1_2, PK14125.1, PK14129.1, PK14132.1, PK14132.1_2, PK14137.1_2, PK14142.1, PK14142.1_2, PK14143.1, PK14145.1, PK14147.1, PK14149.1, PK14151.2, PK14153.1_2, PK14168.1, PK14175.1_5, PK14175.2, PK14180.1, PK14180.1_2,
PK14183.1_2, PK14184.1, PK14190.1, PK14195.1_3, PK14195.1_5, PK14201.1_3, PK14202.1, PK14219.2, PK14227.1_2, PK14231.1, PK14244.1, PK14245.1, PK14245.2, PK14248.1, PK14254.1, PK14256.1, PK14261.2, PK14262.1, PK14266.1, PK14267.1, PK14268.1, PK14272.1, PK14277.1, PK14278.1, PK14278.1_3,
PK14278.1_4, PK14278.1_5, PK14281.1, PK14281.2, PK14282.2_2, PK14282.2_3, PK14283.1_3, PK14283.1_4, PK14283.1_5, PK14283.2_3, PK14283.2_4, PK14283.2_5, PK14287.1, PK14290.1, PK14290.1_3, PK14297.1_2, PK14297.1_3, PK14297.2_2, PK14297.2_3, PK14300.1, PK14301.1, PK14308.1, PK14309.1, PK14315.1, PK14315.1_2,
PK14325.1, PK14327.1_2, PK14327.1_4, PK14327.2, PK14327.4, PK14331.1_2, PK14331.1_3, PK14333.1, PK14334.1_2, PK14345.1, PK14349.1, PK14379.1_2, PK14384.1, PK14384.2, PK14384.5, PK14384.7_2, PK14386.1_2, PK14386.1_4, PK14403.1, PK14407.1_2, PK14407.1_3, PK14408.1, PK14411.1, PK14412.1, PK14412.2,
PK14412.2_2, PK14413.1, PK14413.1_2, PK14414.1_3, PK14417.1, PK14424.1, PK14426.2, PK14431.1, PK14431.1_2, PK14437.1_2, PK14438.1_2, PK14440.1_2, PK14440.1_4, PK14440.2_2, PK14442.1, PK14442.2, PK14451.1_3, PK14452.1, PK14454.1, PK14455.1, PK14457.1, PK14461.1, PK14462.1, PK14464.1, PK14467.1,
PK14470.2_3, PK14470.2_4, PK14478.1_6, PK14481.1, PK14482.1, PK14488.1, PK14488.2, PK14490.2, PK14496.1, PK14502.1_3, PK14502.1_5, PK14503.1, PK14503.1_2, PK14503.2, PK14503.2_2, PK14507.1, PK14508.1_2, PK14514.1, PK14522.1_2, PK14522.1_3, PK14528.1_2, PK14528.1_4, PK14530.1, PK14530.2, PK14530.3_2,
PK14531.1_2, PK14533.1, PK14544.1, PK14544.1_2, PK14548.1_18, PK14548.1_45, PK14551.2, PK14554.1, PK14558.1, PK14563.1, PK14564.1_2, PK14564.5, PK14564.6, PK14567.1, PK14568.1, PK14569.1_2, PK14581.2, PK14581.2_3, PK14601.1, PK14603.1, PK14604.1_2, PK14604.1_3, PK14605.1, PK14609.1_2, PK14613.1,
PK14627.1, PK14633.1_5, PK14633.2, PK14634.1, PK14634.1_2, PK14639.1_2, PK14640.1_2, PK14641.1_5, PK14641.2, PK14643.1_3, PK14644.1_3, PK14645.3, PK14649.1_3, PK14656.1, PK14656.3, PK14657.1, PK14658.1, PK14658.1_2, PK14661.1, PK14661.1_2, PK14663.1_3, PK14663.1_4, PK14665.3_2, PK14667.1, PK14673.1_3,
PK14679.1, PK14695.1, PK14699.1, PK14700.1_3, PK14702.1, PK14704.1, PK14705.1_2, PK14708.1_3, PK14716.1_2, PK14719.1, PK14719.1_2, PK14720.1, PK14720.1_2, PK14724.1, PK14726.1, PK14726.2, PK14726.3, PK14737.1, PK14739.1_2, PK14742.1, PK14751.1, PK14752.2, PK14753.1, PK14753.1_2, PK14753.1_3,
PK14756.2_5, PK14756.2_6, PK14756.2_8, PK14756.4, PK14756.4_3, PK14756.5, PK14756.5_2, PK14756.5_4, PK14764.1, PK14766.1, PK14766.1_4, PK14779.1, PK14792.1, PK14798.1, PK14805.1_2, PK14806.1, PK14808.1, PK14809.1, PK14823.1_2, PK14827.1, PK14828.1, PK14829.1_3, PK14831.1_2, PK14836.1, PK14841.1,
PK14843.1, PK14853.1, PK14861.1_2, PK14865.1, PK14869.1_2, PK14870.1, PK14871.1_2, PK14873.1, PK14874.1, PK14877.1, PK14881.1, PK14883.1, PK14886.1_3, PK14887.1, PK14887.1_2, PK14892.1, PK14892.1_2, PK14898.3, PK14898.4, PK14900.1, PK14901.1, PK14904.1_2, PK14907.1, PK14909.1, PK14909.1_2,
PK14916.1_3, PK14922.1, PK14922.1_2, PK14926.1_2, PK14926.2_2, PK14933.1_2, PK14935.1, PK14938.1, PK14940.1_2, PK14951.1, PK14957.1_2, PK14963.1, PK14968.1, PK14968.1_2, PK14968.1_3, PK14968.1_4, PK14970.1, PK14970.1_2, PK14970.1_3, PK14971.1, PK14972.1_3, PK14975.1_2, PK14976.1, PK14984.1, PK14991.1,
PK14996.1, PK14998.1, PK14998.1_2, PK15005.1, PK15006.1, PK15007.1, PK15019.1_2, PK15019.1_3, PK15030.1, PK15031.1, PK15036.1, PK15046.1_3, PK15052.1, PK15056.1, PK15059.1_2, PK15059.1_3, PK15061.2, PK15073.1, PK15073.2, PK15076.1_6, PK15082.1_2, PK15085.1, PK15086.1, PK15092.6, PK15097.2,
PK15100.1_3, PK15101.1, PK15101.1_2, PK15101.2_2, PK15103.1, PK15115.1, PK15116.1, PK15116.2, PK15120.1_3, PK15121.1, PK15124.1, PK15136.1, PK15136.1_2, PK15147.1, PK15150.2_2, PK15152.1_2, PK15154.2, PK15161.2, PK15162.1, PK15164.1, PK15164.1_2, PK15164.1_3, PK15165.1, PK15165.1_4, PK15169.1,
PK15171.1, PK15172.1, PK15176.1_2, PK15177.2, PK15177.2_2, PK15179.1_2, PK15181.1, PK15181.1_2, PK15188.1, PK15190.2, PK15193.1, PK15196.1, PK15196.1_2, PK15203.1_5, PK15205.1, PK15210.1_3, PK15227.1, PK15228.1, PK15233.1, PK15235.1, PK15239.1, PK15240.1_3, PK15243.2_2, PK15248.1, PK15254.1,
PK15255.1, PK15255.1_2, PK15257.1, PK15270.1, PK15270.1_2, PK15270.1_3, PK15271.1, PK15272.1, PK15278.1, PK15284.1, PK15286.1_2, PK15293.1_3, PK15293.2_3, PK15297.1, PK15297.1_2, PK15298.1, PK15303.1, PK15311.1_2, PK15311.1_3, PK15311.2_2, PK15311.2_3, PK15317.1, PK15323.1_3, PK15323.2_4, PK15326.1,
PK15326.2, PK15329.1, PK15329.1_2, PK15338.1, PK15339.2, PK15339.2_2, PK15340.1_2, PK15342.1, PK15351.1, PK15351.1_2, PK15351.2, PK15351.2_2, PK15351.3, PK15351.3_2, PK15353.1, PK15355.1, PK15357.1_2, PK15369.1, PK15369.1_3, PK15369.2, PK15373.1_4, PK15376.1, PK15376.1_2, PK15377.1, PK15388.2,
PK15390.1, PK15390.1_5, PK15390.1_6, PK15393.1, PK15393.2, PK15398.1_2, PK15411.1, PK15417.1, PK15420.1_2, PK15427.1, PK15434.1_3, PK15454.1, PK15454.2, PK15462.4, PK15463.1, PK15465.2, PK15469.1, PK15471.1, PK15471.1_2, PK15472.1, PK15472.1_2, PK15477.1, PK15480.1, PK15480.1_2, PK15482.1,
PK15486.1, PK15486.1_2, PK15491.1_6, PK15491.2_5, PK15493.1, PK15501.1_2, PK15502.1_2, PK15507.1, PK15513.1_2, PK15513.1_3, PK15515.1_2, PK15535.1_3, PK15536.1, PK15544.1_3, PK15558.2, PK15564.1, PK15568.2, PK15569.1, PK15571.2, PK15571.2_2, PK15575.1_2, PK15575.1_3, PK15575.2_2, PK15575.2_3, PK15579.1,
PK15579.1_2, PK15582.2_3, PK15584.1_3, PK15587.1_2, PK15592.1_2, PK15598.1, PK15600.1_2, PK15600.1_3, PK15600.1_4, PK15602.1, PK15604.1, PK15604.1_2, PK15614.1, PK15614.1_2, PK15618.1, PK15624.1, PK15629.1_2, PK15629.3_3, PK15631.1, PK15632.1_3, PK15635.1, PK15642.1, PK15643.1, PK15643.1_2, PK15658.1,
PK15658.2, PK15665.1_2, PK15665.2_4, PK15667.1, PK15671.1_2, PK15672.1, PK15681.1, PK15682.1, PK15682.3, PK15684.1, PK15691.2, PK15695.1_2, PK15704.2, PK15705.1, PK15709.1, PK15710.1, PK15714.2_3, PK15714.2_4, PK15715.1, PK15716.1, PK15716.1_2, PK15717.1_4, PK15735.1_2, PK15735.2, PK15738.2_10,
PK15739.1, PK15739.1_2, PK15744.1_3, PK15744.1_4, PK15750.1, PK15760.1, PK15766.1_2, PK15770.1_3, PK15770.1_6, PK15774.1, PK15777.1, PK15780.1, PK15780.2, PK15782.1, PK15782.1_2, PK15783.1, PK15786.1, PK15788.1, PK15788.1_2, PK15795.1_2, PK15795.2_2, PK15803.1, PK15805.1_5, PK15812.1_2, PK15816.2,
PK15834.1_2, PK15834.2_2, PK15835.1, PK15839.1_2, PK15842.1, PK15843.1, PK15851.1, PK15851.1_2, PK15857.1, PK15858.1, PK15863.1_2, PK15863.1_4, PK15866.1, PK15869.1, PK15870.1, PK15873.1_2, PK15879.1_2, PK15886.1, PK15886.1_2, PK15900.1, PK15904.1, PK15904.1_2, PK15906.1, PK15907.1, PK15909.1,
PK15912.1, PK15915.1, PK15917.1, PK15917.1_2, PK15918.1, PK15939.1, PK15944.1, PK15951.1, PK15955.1, PK15959.1, PK15962.2, PK15964.1_3, PK15964.1_4, PK15971.1_2, PK15973.1, PK15978.1_4, PK15978.2_2, PK15978.3_2, PK15981.1_3, PK15981.1_6, PK15983.3, PK15993.1, PK15993.1_2, PK15996.14, PK15996.5,
PK15999.1, PK16003.1, PK16004.1, PK16015.1, PK16015.1_2, PK16015.1_3, PK16017.1, PK16022.1, PK16033.1_2, PK16037.1_2, PK16050.1_3, PK16062.1, PK16064.1, PK16064.2, PK16073.1_19, PK16073.1_23, PK16073.1_4, PK16073.1_5, PK16079.2, PK16079.3, PK16081.1, PK16083.1_2, PK16083.1_3, PK16083.1_4, PK16085.1,
PK16086.1_2, PK16087.1_2, PK16087.1_3, PK16087.1_4, PK16090.1_2, PK16093.1_4, PK16096.1, PK16097.2_2, PK16097.2_3, PK16115.1, PK16115.1_3, PK16118.1, PK16120.1, PK16122.2, PK16128.1, PK16128.1_2, PK16130.1, PK16130.1_2, PK16131.1_2, PK16139.1, PK16140.1, PK16155.1_2, PK16157.1, PK16160.1, PK16163.1,
PK16165.1, PK16175.1, PK16175.1_3, PK16175.1_5, PK16181.1, PK16182.1_3, PK16183.1_2, PK16183.1_3, PK16183.1_4, PK16185.1, PK16185.1_3, PK16186.1, PK16189.1_2, PK16189.1_3, PK16193.1, PK16193.1_2, PK16196.1, PK16196.1_2, PK16196.1_3, PK16196.1_4, PK16200.1_3, PK16211.1, PK16217.1, PK16218.2, PK16230.1,
PK16232.1, PK16241.1_2, PK16241.1_3, PK16241.3_2, PK16241.3_3, PK16241.9, PK16241.9_2, PK16242.1, PK16242.1_2, PK16250.3_6, PK16250.3_9, PK16250.4_15, PK16250.4_4, PK16250.4_6, PK16250.4_7, PK16252.1, PK16264.1_2, PK16270.1, PK16273.1_3, PK16273.3, PK16275.1, PK16276.1, PK16276.1_2, PK16277.1, PK16279.1_4,
PK16281.1, PK16282.1_2, PK16286.1_2, PK16299.1_112, PK16299.1_12, PK16299.1_133, PK16299.1_146, PK16299.1_156, PK16299.1_161, PK16299.1_17, PK16299.1_179, PK16299.1_186, PK16299.1_195, PK16299.1_208, PK16299.1_209, PK16299.1_216, PK16299.1_225, PK16299.1_234, PK16299.1_239, PK16299.1_244, PK16299.1_258, PK16299.1_263, PK16299.1_271, PK16299.1_293, PK16299.1_295,
PK16299.1_313, PK16299.1_328, PK16299.1_358, PK16299.1_369, PK16299.1_374, PK16299.1_378, PK16299.1_4, PK16299.1_50, PK16299.1_53, PK16299.1_89, PK16299.1_93, PK16302.1, PK16304.1, PK16306.1_3, PK16306.1_4, PK16309.1, PK16313.1, PK16315.1_2, PK16323.1_4, PK16323.1_6, PK16331.1, PK16335.1, PK16336.1, PK16342.1, PK16343.1,
PK16351.1, PK16351.1_2, PK16352.1_3, PK16352.2, PK16353.1, PK16365.1, PK16374.1, PK16380.1_4, PK16381.1, PK16382.1, PK16389.1, PK16398.1_2, PK16400.1, PK16403.2, PK16404.1, PK16409.1, PK16409.1_2, PK16414.1, PK16415.1, PK16415.1_2, PK16416.2, PK16421.12, PK16421.12_2, PK16421.12_3, PK16421.12_4,
PK16421.12_6, PK16421.12_8, PK16421.5_4, PK16421.6_2, PK16423.1_3, PK16424.1_3, PK16425.1, PK16429.1, PK16435.1, PK16435.1_3, PK16436.1_2, PK16444.1, PK16448.1_2, PK16448.1_3, PK16448.2_3, PK16448.2_4, PK16449.1, PK16455.1_3, PK16455.2, PK16456.2, PK16457.1_6, PK16457.1_7, PK16457.2_6, PK16461.1, PK16461.1_2,
PK16466.1_3, PK16469.1_2, PK16470.1, PK16478.1, PK16496.1, PK16498.1_3, PK16498.2, PK16500.1_3, PK16500.2_2, PK16500.4, PK16500.4_2, PK16502.1, PK16506.1_6, PK16506.1_9, PK16510.1, PK16510.1_2, PK16513.1, PK16519.1, PK16519.1_2, PK16520.1, PK16527.1, PK16531.1_3, PK16547.1, PK16548.1, PK16550.1,
PK16552.1_2, PK16556.1, PK16564.1_3, PK16577.1, PK16586.1, PK16587.1, PK16590.1_2, PK16591.1_3, PK16591.1_5, PK16591.1_6, PK16596.1, PK16599.1, PK16615.1_2, PK16615.1_4, PK16615.2_2, PK16615.2_3, PK16617.1, PK16629.1_2, PK16638.1, PK16640.2, PK16646.1, PK16646.1_2, PK16647.1_2, PK16647.1_3, PK16650.1_2,
PK16655.1_3, PK16655.2_3, PK16661.1, PK16670.1, PK16674.1_2, PK16702.1, PK16702.1_3, PK16702.1_5, PK16702.1_6, PK16702.2, PK16702.2_2, PK16702.3, PK16702.3_2, PK16702.3_3, PK16702.4, PK16702.4_2, PK16704.1_2, PK16708.2_2, PK16708.3_2, PK16711.1_2, PK16713.2_2, PK16714.1, PK16718.1, PK16720.1, PK16720.1_2,
PK16724.1, PK16724.1_3, PK16729.1_2, PK16729.1_3, PK16731.1, PK16731.1_2, PK16733.1_2, PK16736.1, PK16751.1, PK16754.1, PK16754.1_2, PK16761.2_2, PK16761.4, PK16762.1_2, PK16772.12, PK16774.1_4, PK16775.1, PK16778.1, PK16778.2, PK16783.1, PK16787.1, PK16809.1_4, PK16811.1, PK16812.1, PK16812.1_3,
PK16824.1, PK16825.1_2, PK16827.1_5, PK16832.1_2, PK16832.1_3, PK16838.1_2, PK16844.1_2, PK16851.1, PK16853.1, PK16866.1, PK16868.1, PK16876.1, PK16876.1_2, PK16878.1_2, PK16878.1_3, PK16885.1_2, PK16888.1_2, PK16888.2, PK16893.1_2, PK16894.1, PK16895.1_2, PK16895.1_5, PK16895.2, PK16897.1_4, PK16897.1_5,
PK16897.5, PK16897.9, PK16906.2_4, PK16906.3, PK16911.1, PK16911.1_2, PK16914.1, PK16914.1_2, PK16915.1, PK16922.1_2, PK16922.1_3, PK16930.1, PK16931.1, PK16933.1, PK16942.1, PK16948.2_2, PK16953.1_2, PK16962.1_2, PK16962.1_3, PK16967.1, PK16972.1, PK16975.1, PK16977.1_3, PK16978.1_2, PK16978.1_3,
PK16985.1_3, PK16985.2_2, PK16988.1, PK16995.1_2, PK17003.1_4, PK17007.1_2, PK17016.1_2, PK17016.1_3, PK17038.1, PK17045.1, PK17045.1_2, PK17045.1_3, PK17062.2_2, PK17069.1_3, PK17077.1_3, PK17077.2_3, PK17078.1, PK17083.1_2, PK17085.1, PK17088.1, PK17092.1_3, PK17092.1_4, PK17093.1, PK17094.1_2, PK17096.1,
PK17101.1, PK17107.1, PK17114.1_3, PK17114.1_4, PK17114.1_5, PK17114.1_6, PK17116.1, PK17116.1_2, PK17117.1, PK17117.1_2, PK17118.1_2, PK17118.1_3, PK17124.1, PK17137.1, PK17141.1_2, PK17148.1, PK17148.1_3, PK17150.2, PK17179.1, PK17188.1, PK17188.1_2, PK17188.1_3, PK17188.1_4, PK17188.1_5, PK17195.1,
PK17195.1_2, PK17205.1_6, PK17212.1, PK17217.1, PK17217.2, PK17235.1, PK17240.1, PK17241.2, PK17246.1_2, PK17254.1, PK17256.1, PK17258.1, PK17262.1, PK17274.1_2, PK17277.1, PK17277.1_2, PK17278.1, PK17278.1_2, PK17278.1_3, PK17286.1, PK17287.1, PK17293.1, PK17293.1_2, PK17304.1_2, PK17306.1,
PK17308.1_2, PK17319.1, PK17322.1, PK17322.1_2, PK17324.1, PK17339.1, PK17339.1_2, PK17348.1_2, PK17349.1, PK17351.1_4, PK17352.1_2, PK17352.2, PK17357.1, PK17357.1_2, PK17366.1, PK17366.1_2, PK17368.2, PK17369.1_17, PK17369.2_4, PK17369.4, PK17369.9_14, PK17372.1, PK17376.1, PK17376.1_2, PK17387.1,
PK17402.1, PK17405.1_2, PK17406.1, PK17408.1, PK17408.1_2, PK17410.2, PK17424.1, PK17428.1_22, PK17442.1, PK17442.2, PK17448.1, PK17452.1_2, PK17469.1, PK17471.1, PK17472.1_3, PK17473.1, PK17473.1_2, PK17480.1, PK17480.1_2, PK17489.1_2, PK17495.1, PK17495.2, PK17495.3, PK17502.2_2, PK17502.2_3,
PK17502.3, PK17502.3_2, PK17507.2, PK17507.4, PK17507.4_2, PK17507.5_2, PK17507.6, PK17507.6_3, PK17507.8, PK17507.8_2, PK17508.1, PK17508.1_2, PK17519.2, PK17519.2_2, PK17519.2_3, PK17523.2, PK17523.2_2, PK17525.1, PK17534.1, PK17537.1, PK17537.1_2, PK17541.1_2, PK17542.1_4, PK17543.1_3, PK17546.1,
PK17582.2_3, PK17582.2_5, PK17585.1, PK17589.1_2, PK17598.1, PK17599.1_2, PK17602.2_2, PK17604.1, PK17604.2, PK17611.1, PK17623.1_2, PK17630.1, PK17635.1, PK17635.1_4, PK17635.1_5, PK17640.1, PK17645.1, PK17648.1_2, PK17648.1_3, PK17658.1_3, PK17658.2_2, PK17663.1, PK17668.1, PK17668.1_2, PK17685.1_2,
PK17685.1_3, PK17693.1, PK17707.1_37, PK17707.1_41, PK17707.1_62, PK17707.1_63, PK17707.2_35, PK17707.2_39, PK17708.1, PK17708.1_2, PK17708.1_3, PK17711.1_2, PK17715.1, PK17715.1_2, PK17720.1, PK17726.1_8, PK17738.1, PK17738.1_2, PK17740.1, PK17741.1_2, PK17741.2_3, PK17745.1, PK17748.3_3, PK17750.1_2, PK17751.1_2,
PK17751.2, PK17751.3, PK17753.1, PK17763.1, PK17766.1, PK17773.1_2, PK17774.1_2, PK17774.2_2, PK17779.1, PK17779.1_3, PK17779.1_4, PK17780.1, PK17783.1_2, PK17783.2_2, PK17783.3, PK17786.1_2, PK17788.1, PK17790.1, PK17792.1_3, PK17793.1_2, PK17793.2, PK17800.1, PK17802.1, PK17804.1, PK17807.1,
PK17807.1_2, PK17810.1_3, PK17810.1_4, PK17816.1, PK17819.1, PK17819.1_2, PK17820.1, PK17832.2, PK17840.1, PK17845.1_3, PK17853.1, PK17853.2, PK17856.1_2, PK17857.1_2, PK17857.1_3, PK17859.1, PK17862.1_2, PK17873.2, PK17878.1, PK17888.1, PK17888.1_2, PK17888.1_3, PK17888.1_4, PK17891.1, PK17891.1_2,
PK17897.1, PK17898.1_5, PK17898.2_3, PK17909.1_2, PK17912.1_2, PK17912.1_3, PK17912.2_2, PK17920.1, PK17928.1, PK17929.1, PK17930.1, PK17934.1, PK17934.1_2, PK17934.1_3, PK17934.1_4, PK17934.1_5, PK17938.1, PK17943.1_2, PK17943.1_3, PK17949.1, PK17954.1, PK17954.1_3, PK17956.1, PK17959.1_2, PK17967.1_2,
PK17973.1_2, PK17973.1_3, PK17978.1, PK17978.1_2, PK17980.1, PK17992.1, PK17992.1_3, PK17996.1_2, PK17996.1_3, PK18007.1, PK18016.1_3, PK18018.1_2, PK18018.1_3, PK18018.2_2, PK18018.2_3, PK18018.3_2, PK18018.6, PK18020.1, PK18020.1_2, PK18021.1, PK18021.1_2, PK18026.1, PK18026.1_2, PK18027.1_5, PK18038.1,
PK18048.1, PK18054.1, PK18057.1_2, PK18057.1_3, PK18057.2, PK18063.1_6, PK18064.1, PK18064.1_2, PK18068.1, PK18074.1, PK18075.1, PK18081.1_2, PK18091.1, PK18095.1_2, PK18096.1_3, PK18100.1_4, PK18103.1, PK18103.1_2, PK18103.2, PK18103.2_2, PK18118.1, PK18124.1, PK18124.1_2, PK18125.1_2, PK18125.1_3,
PK18127.1, PK18133.1, PK18134.1, PK18134.1_2, PK18135.1, PK18142.1, PK18142.1_2, PK18159.1, PK18159.1_2, PK18162.1, PK18162.1_2, PK18164.1, PK18164.1_2, PK18166.1_3, PK18168.1, PK18168.1_2, PK18168.2, PK18168.2_2, PK18183.2_3, PK18188.1, PK18188.1_2, PK18191.1, PK18198.1, PK18198.2, PK18204.1_2,
PK18205.3, PK18206.1, PK18207.1, PK18207.1_2, PK18208.1_2, PK18208.1_3, PK18208.1_4, PK18216.1, PK18221.1, PK18226.1_2, PK18242.1_2, PK18242.1_3, PK18246.1, PK18256.1, PK18266.1, PK18266.1_2, PK18273.1, PK18282.1_2, PK18289.1_2, PK18289.1_3, PK18290.1_2, PK18295.1, PK18296.1, PK18296.1_2, PK18305.1,
PK18305.1_2, PK18307.1, PK18320.1, PK18323.1, PK18330.1_2, PK18339.1, PK18339.1_2, PK18341.1, PK18341.1_3, PK18343.1, PK18346.1, PK18353.1, PK18359.1, PK18360.1_2, PK18360.2, PK18362.1, PK18370.1, PK18370.1_2, PK18372.1, PK18383.1_7, PK18404.1, PK18404.1_2, PK18407.1, PK18407.1_2, PK18408.1,
PK18409.1, PK18413.1, PK18414.1_2, PK18415.1_2, PK18415.1_3, PK18417.1, PK18419.1, PK18424.1, PK18424.1_2, PK18424.1_3, PK18424.3_3, PK18424.3_7, PK18424.4_2, PK18424.5_4, PK18426.1, PK18437.1, PK18440.1, PK18440.1_2, PK18441.1_3, PK18441.2_2, PK18444.3, PK18444.4, PK18460.1_2, PK18464.1, PK18473.1,
PK18473.1_2, PK18474.1, PK18478.1, PK18484.4, PK18488.1, PK18492.1_2, PK18494.1, PK18494.1_2, PK18501.1_2, PK18501.1_3, PK18510.2, PK18523.1_4, PK18528.1_2, PK18530.1, PK18530.1_2, PK18531.1, PK18532.1, PK18532.1_2, PK18533.1, PK18533.1_2, PK18535.1, PK18547.1_2, PK18547.1_4, PK18547.2, PK18547.2_2,
PK18558.1, PK18558.1_3, PK18558.1_6, PK18562.1, PK18563.1, PK18571.1_3, PK18577.1, PK18587.1_6, PK18591.1, PK18593.1_2, PK18595.1, PK18604.1_2, PK18604.1_3, PK18607.1, PK18607.2, PK18614.1, PK18618.1, PK18622.1, PK18631.1, PK18634.1, PK18643.1_3, PK18643.1_4, PK18645.1, PK18645.1_2, PK18646.1,
PK18648.1, PK18655.1, PK18655.1_2, PK18655.2, PK18657.1, PK18661.1_2, PK18664.1, PK18664.1_2, PK18681.1_2, PK18682.1_2, PK18685.3, PK18685.5, PK18703.1, PK18711.1_6, PK18714.1_3, PK18720.1, PK18720.1_2, PK18724.1_5, PK18727.1, PK18734.2, PK18741.1, PK18743.1, PK18744.1, PK18744.1_2, PK18749.1_2,
PK18749.1_3, PK18757.1, PK18762.1, PK18765.1, PK18772.1, PK18779.1, PK18782.1, PK18783.1, PK18785.1_4, PK18787.1, PK18793.1, PK18793.1_2, PK18795.1, PK18795.1_2, PK18797.2_3, PK18797.2_4, PK18807.1, PK18820.1, PK18828.1, PK18828.1_3, PK18834.1, PK18836.1_2, PK18838.1, PK18838.1_3, PK18839.1,
PK18840.1, PK18844.1, PK18848.1, PK18848.1_2, PK18852.1_2, PK18852.1_3, PK18852.1_4, PK18852.1_5, PK18858.1_2, PK18858.1_3, PK18859.1, PK18859.2, PK18859.3, PK18859.4, PK18860.1, PK18861.1, PK18861.1_2, PK18864.1, PK18873.1_2, PK18873.1_3, PK18874.1, PK18878.1, PK18878.1_5, PK18881.1_2, PK18884.1,
PK18885.1_5, PK18888.1, PK18896.1, PK18897.1_2, PK18899.1_2, PK18903.1_5, PK18903.1_7, PK18904.1, PK18907.1_2, PK18908.1, PK18922.1, PK18927.1_2, PK18931.1, PK18954.1_3, PK18958.1_2, PK18964.1, PK18965.1_2, PK18965.1_3, PK18965.2_2, PK18965.2_3, PK18969.1, PK18973.1, PK18978.1, PK18984.1, PK18985.1,
PK18992.1, PK18999.2, PK19002.1, PK19005.1, PK19005.1_2, PK19007.1, PK19012.1, PK19012.1_3, PK19012.1_4, PK19012.4, PK19013.1, PK19015.1_2, PK19015.1_3, PK19015.1_4, PK19017.1, PK19022.1_2, PK19026.1, PK19026.1_2, PK19026.2, PK19026.2_2, PK19027.1, PK19030.1_2, PK19030.1_4, PK19032.1, PK19032.1_2,
PK19032.1_3, PK19033.1, PK19049.1_3, PK19058.1, PK19064.1, PK19064.1_2, PK19065.1, PK19065.2, PK19067.1, PK19067.1_2, PK19098.1, PK19099.1_3, PK19100.1_3, PK19101.1, PK19119.1, PK19122.1_2, PK19125.1_3, PK19130.3, PK19133.1, PK19140.1_2, PK19149.1_2, PK19149.1_3, PK19150.1, PK19154.1_2, PK19154.2_2,
PK19162.1_2, PK19162.1_3, PK19167.1, PK19173.3_16, PK19173.3_31, PK19173.3_32, PK19173.3_50, PK19173.3_53, PK19173.3_55, PK19173.3_60, PK19173.3_61, PK19175.2, PK19176.1, PK19188.1_2, PK19188.1_3, PK19188.1_5, PK19188.2, PK19188.2_2, PK19191.1, PK19193.1, PK19194.1, PK19194.1_2, PK19202.1, PK19204.1, PK19205.1,
PK19216.1_2, PK19224.1, PK19227.1_2, PK19229.1_4, PK19229.1_6, PK19234.1, PK19236.1_4, PK19239.1, PK19240.1, PK19240.1_2, PK19245.1, PK19245.1_2, PK19248.1, PK19251.1, PK19252.1, PK19255.1, PK19257.1_2, PK19266.1, PK19275.1, PK19278.1, PK19279.1_4, PK19284.1, PK19284.1_2, PK19289.1, PK19293.2,
PK19296.1, PK19309.1, PK19309.1_2, PK19309.1_3, PK19314.1, PK19320.1_2, PK19321.1_2, PK19321.1_5, PK19321.2, PK19321.3, PK19322.1_2, PK19325.1, PK19330.1, PK19334.1, PK19337.1, PK19342.1, PK19353.1, PK19354.1, PK19357.1_5, PK19362.1, PK19362.1_2, PK19363.1_2, PK19367.2_2, PK19370.1_2, PK19370.1_3,
PK19377.1, PK19388.1, PK19392.1, PK19392.1_2, PK19399.1_2, PK19404.1, PK19419.1_2, PK19419.1_4, PK19419.2_2, PK19419.2_4, PK19427.1_4, PK19434.1_2, PK19435.1_3, PK19437.1, PK19455.1, PK19457.1, PK19457.1_2, PK19457.2, PK19459.1, PK19461.1, PK19470.1, PK19475.2, PK19482.1, PK19491.1, PK19491.1_2,
PK19493.1_3, PK19493.2_3, PK19496.1_3, PK19498.1, PK19500.1, PK19501.1, PK19501.1_3, PK19507.1, PK19508.1_2, PK19527.3, PK19538.1, PK19539.1, PK19543.1, PK19544.1_4, PK19546.1, PK19552.1, PK19561.1, PK19562.1, PK19564.1, PK19571.1_2, PK19580.1, PK19585.1, PK19586.1_3, PK19590.1_2, PK19590.1_3,
PK19603.1_3, PK19603.1_4, PK19603.2, PK19613.1, PK19615.1, PK19616.1, PK19626.1_4, PK19631.2, PK19633.1, PK19633.1_2, PK19635.1, PK19635.1_2, PK19635.2, PK19647.2, PK19648.1, PK19652.1, PK19654.1, PK19660.1, PK19663.1, PK19668.1, PK19673.1_2, PK19677.1, PK19679.1, PK19680.1, PK19680.1_2,
PK19681.1, PK19685.1_2, PK19686.1_2, PK19686.1_3, PK19687.2, PK19697.1, PK19701.1, PK19706.1, PK19711.1_3, PK19720.1, PK19725.1, PK19725.1_2, PK19727.1, PK19730.1, PK19730.1_2, PK19731.1, PK19735.1, PK19735.1_2, PK19736.1_2, PK19736.1_3, PK19739.1, PK19741.1_2, PK19751.1, PK19755.1, PK19759.1,
PK19765.1_2, PK19779.1, PK19781.1_3, PK19781.1_4, PK19783.1, PK19783.1_2, PK19784.1, PK19791.1, PK19794.1, PK19798.1, PK19800.1_4, PK19801.1_3, PK19801.1_4, PK19809.1_2, PK19811.1_2, PK19814.1, PK19818.2, PK19826.1_2, PK19826.1_3, PK19837.1_3, PK19837.1_4, PK19839.1_2, PK19848.1, PK19853.1, PK19861.1,
PK19866.1, PK19867.1, PK19867.2, PK19877.1, PK19879.1, PK19888.1_2, PK19888.1_3, PK19890.1, PK19891.1_2, PK19891.1_5, PK19892.1, PK19895.1_2, PK19895.2_2, PK19910.1_3, PK19927.1_3, PK19927.1_4, PK19928.1, PK19932.1_3, PK19934.1, PK19945.1, PK19950.1, PK19956.1_2, PK19971.1, PK19972.1, PK19975.1,
PK19985.1, PK19999.1_2, PK20006.1_2, PK20007.1, PK20008.1, PK20009.1_2, PK20010.1, PK20018.1_3, PK20019.1, PK20020.1_4, PK20025.1_2, PK20027.1, PK20030.1_2, PK20032.1_2, PK20032.2_4, PK20032.2_6, PK20032.5_2, PK20045.1, PK20048.1, PK20062.1, PK20064.1, PK20069.1_2, PK20070.1, PK20072.1, PK20072.1_2,
PK20073.1_3, PK20078.1_3, PK20081.1_3, PK20087.1, PK20089.1_2, PK20095.1_2, PK20099.1_2, PK20099.1_4, PK20100.1, PK20100.1_2, PK20100.1_3, PK20103.1, PK20103.1_2, PK20103.1_3, PK20104.1_2, PK20104.1_3, PK20119.1, PK20128.1_5, PK20130.1, PK20135.1, PK20139.1_2, PK20141.1, PK20147.1, PK20152.1, PK20159.1,
PK20164.1_2, PK20167.1, PK20173.5_4, PK20173.5_5, PK20177.1_2, PK20177.1_3, PK20190.1_4, PK20191.1, PK20196.1_2, PK20200.1_4, PK20201.1, PK20202.1, PK20212.1, PK20212.1_2, PK20216.1, PK20222.1_2, PK20222.2, PK20224.1, PK20225.1_2, PK20229.1, PK20230.1_2, PK20244.1, PK20246.1, PK20249.2_3, PK20249.2_4,
PK20249.3_3, PK20249.3_4, PK20250.1_2, PK20253.1, PK20259.1, PK20261.1_2, PK20264.1, PK20268.1, PK20268.1_2, PK20271.1, PK20271.1_3, PK20279.1, PK20279.1_2, PK20281.1, PK20283.1_2, PK20289.1, PK20290.1, PK20290.1_2, PK20292.1, PK20300.1, PK20303.1, PK20307.1, PK20307.1_2, PK20307.1_3, PK20308.1_2,
PK20312.1, PK20314.1, PK20326.1_2, PK20337.1_2, PK20339.1, PK20339.1_2, PK20353.1, PK20353.1_2, PK20354.1, PK20354.1_2, PK20357.1, PK20359.1, PK20365.1_2, PK20371.1, PK20371.1_2, PK20374.1_2, PK20376.1, PK20376.2, PK20377.1, PK20385.1_2, PK20391.1, PK20391.1_3, PK20391.1_4, PK20392.1_2, PK20404.1,
PK20412.1, PK20420.1, PK20424.1, PK20426.1, PK20437.1, PK20439.1, PK20439.1_2, PK20443.1, PK20448.1_4, PK20449.1_2, PK20452.1, PK20453.1_2, PK20460.1, PK20470.1, PK20474.1, PK20475.1, PK20475.2, PK20477.1_2, PK20480.1, PK20489.1, PK20489.1_3, PK20492.1, PK20492.1_2, PK20493.1_2, PK20503.1,
PK20503.1_2, PK20504.1_4, PK20504.2_3, PK20509.1, PK20513.1, PK20523.1, PK20524.1, PK20525.1, PK20531.1_2, PK20537.1, PK20541.1, PK20541.1_2, PK20543.1, PK20543.1_2, PK20543.2, PK20547.1, PK20552.2, PK20558.2, PK20560.1, PK20560.2, PK20564.1, PK20570.1, PK20576.1, PK20584.1, PK20587.1_6,
PK20594.1_3, PK20594.1_4, PK20595.1, PK20597.1_2, PK20597.1_4, PK20597.1_6, PK20600.1, PK20602.1, PK20613.1, PK20613.1_2, PK20617.1_2, PK20619.1_2, PK20621.2, PK20630.1_2, PK20636.1, PK20638.2, PK20642.2_2, PK20646.1_2, PK20646.2, PK20651.1, PK20652.1_3, PK20656.1_2, PK20656.1_3, PK20658.2_2, PK20667.1,
PK20667.1_2, PK20670.2, PK20686.1, PK20690.1_2, PK20690.1_3, PK20696.1, PK20696.3, PK20701.1, PK20704.1, PK20706.1, PK20708.1, PK20708.1_2, PK20710.1, PK20720.1, PK20720.3, PK20721.1, PK20721.2, PK20724.1, PK20724.1_2, PK20730.1, PK20736.1_2, PK20744.1, PK20747.1, PK20753.1, PK20755.1,
PK20766.1, PK20766.2, PK20775.1_2, PK20778.1, PK20780.1, PK20784.1, PK20785.1_4, PK20789.1_2, PK20792.1, PK20800.1, PK20804.1, PK20805.1, PK20808.1, PK20808.1_2, PK20812.1_2, PK20813.1_3, PK20814.1_5, PK20818.1, PK20818.1_2, PK20818.1_3, PK20827.1, PK20834.1, PK20834.2, PK20841.2, PK20841.2_3,
PK20857.1, PK20858.1_2, PK20859.1, PK20868.1, PK20875.1, PK20879.1, PK20881.1_2, PK20881.1_4, PK20881.2, PK20881.2_2, PK20885.1_2, PK20891.1, PK20900.1, PK20900.1_2, PK20900.1_3, PK20900.2_2, PK20902.1, PK20902.1_2, PK20902.2, PK20902.2_2, PK20903.1, PK20903.1_2, PK20906.1, PK20908.1, PK20908.1_3,
PK20915.1, PK20919.1, PK20920.1, PK20923.1_4, PK20926.1, PK20927.1_3, PK20940.1, PK20940.1_2, PK20942.1, PK20942.1_2, PK20942.1_3, PK20949.3_2, PK20950.1, PK20950.2, PK20952.1, PK20954.1, PK20955.1, PK20967.1, PK20967.1_2, PK20974.1, PK20975.1, PK20982.1_2, PK20983.1_5, PK20990.1, PK20991.1,
PK20997.1_2, PK20997.1_5, PK20999.1_2, PK21000.1, PK21006.1_2, PK21011.1, PK21011.1_3, PK21011.2, PK21012.1, PK21016.1, PK21030.1, PK21034.1, PK21038.1, PK21041.1, PK21052.1, PK21053.1_3, PK21053.1_4, PK21056.1_3, PK21060.1, PK21068.1, PK21069.1, PK21073.1, PK21081.1_2, PK21086.1, PK21090.1_3

Regulon: PK25034.1 targets
